Organism: Geothermobacter ehrlichii. Proteins placed by automatic annotation (unreviewed entries).

Sub-pathway: D-glyceraldehyde 3-phosphate and beta-D-fructose 6-phosphate from D-ribose 5-phosphate and D-xylulose 5-phosphate (non-oxidative stage)
Step 2 of 3: transaldolase (EC 2.2.1.2). Genes: tal (EDC39_10383, A0A5D3WKQ2)
  D-sedoheptulose 7-phosphate + D-glyceraldehyde 3-phosphate = D-erythrose 4-phosphate + beta-D-fructose 6-phosphate [RHEA:17053]

Pathway: pentose phosphate pathway (carbohydrate degradation) in Geothermobacter ehrlichii.
